One subsystem of AGORA2 Ruminococcus gauvreauii DSM 19829, a genome-scale metabolic model of Ruminococcus gauvreauii DSM 19829, version 2.01: 10 reactions and 11 genes.

reaction | equation | compartment | EC | gene rule | PMID
3,4-Dihydroxy-2-butanone-4-phosphate synthase | D-ribulose 5-phosphate(2-) -> 3,4-dihydroxy-2-butanone 4-phosphate + Formate + proton | cytosol | 4.1.99.12 | g.207264.CDS.3514 and g.207264.CDS.3514 | -
riboflavin synthase | 4-(1-D-Ribitylamino)-5-aminouracil + 3,4-dihydroxy-2-butanone 4-phosphate -> 6,7-Dimethyl-8-(1-D-ribityl)lumazine + 2 Water + hydrogenphosphate | cytosol | 2.5.1.9 | g.207264.CDS.3566 | -
riboflavin synthase | 2 6,7-Dimethyl-8-(1-D-ribityl)lumazine -> 4-(1-D-Ribitylamino)-5-aminouracil + Riboflavin | cytosol | 2.5.1.9 | g.207264.CDS.3862 | -
Riboflavin Kinase | ATP + Riboflavin -> ADP + FMN + proton | cytosol | 2.7.1.26 | g.207264.CDS.2699 and g.207264.CDS.2699 | -
FMN Adenylyltransferase | ATP + FMN + proton -> Flavin adenine dinucleotide oxidized + Diphosphate | cytosol | 2.7.7.2 | g.207264.CDS.2699 and g.207264.CDS.2699 | -
GTP cyclohydrolase II | GTP + 3 Water -> 2,5-Diamino-6-hydroxy-4-(5-phosphoribosylamino)-pyrimidine + Formate + 2 proton + Diphosphate | cytosol | 3.5.4.25 | g.207264.CDS.3514 | -
diaminohydroxyphosphoribosylaminopyrimidine deaminase | 2,5-Diamino-6-hydroxy-4-(5-phosphoribosylamino)-pyrimidine + Water + proton -> 5-Amino-6-(5-phosphoribosylamino)uracil + Ammonium | cytosol | 3.5.4.26 | g.207264.CDS.3756 and g.207264.CDS.3756 | -
5-amino-6-(5-phosphoribosylamino)uracil reductase | 5-Amino-6-(5-phosphoribosylamino)uracil + proton + Nicotinamide adenine dinucleotide phosphate - reduced -> 5-Amino-6-(5-phosphoribitylamino)uracil + Nicotinamide adenine dinucleotide phosphate | cytosol | 1.1.1.193 | g.207264.CDS.3756 or g.207264.CDS.3756 | -
GTP diphosphokinase | ATP + GTP -> AMP + Guanosine 3-diphosphate 5-triphosphate + proton | cytosol | 2.7.6.5 | g.207264.CDS.1086 or (g.207264.CDS.2447 or g.207264.CDS.1251 or g.207264.CDS.1955) | -
5-Nucleotidase (dTMP) | Water + NMN -> hydrogenphosphate + N-Ribosylnicotinamide | cytosol | 3.1.3.35, 3.1.3.5, 3.1.3.89 | g.207264.CDS.1142 or g.207264.CDS.531 | -

Subsystem: Vitamin B2 metabolism